Pyruvate metabolism in Bacillus horikoshii 20a
Subsystem of EMBL GEMs Bacillus horikoshii 20a, a genome-scale metabolic model of Bacillus horikoshii 20a. It holds 10 reactions and 8 genes.
The model file names no subsystems; reactions are grouped by the subsystem or pathway that their identifiers have in BiGG, VMH, KEGG or MetaCyc, so a group may be only a fragment of its pathway.

1. Acetate kinase, EC 2.7.2.15
   Acetate + ATP <=> Acetyl phosphate + ADP  (cytosol)
   Genes: B4U37_RS16865 [WP_088019166_1]

2. Phosphotransacetylase, EC 2.3.1.8
   Acetyl-CoA + Phosphate <=> Acetyl phosphate + Coenzyme A  (cytosol)
   Genes: pta [WP_088019804_1]

3. Acetyl-CoA synthetase, EC 6.2.1.1
   Acetate + ATP + Coenzyme A => Acetyl-CoA + AMP + Diphosphate  (cytosol)
   Genes: acsA [WP_088019211_1]

4. Acetaldehyde dehydrogenase (acetylating), EC 1.2.1.10
   Acetaldehyde + Coenzyme A + Nicotinamide adenine dinucleotide <=> Acetyl-CoA + H+ + Nicotinamide adenine dinucleotide - reduced  (cytosol)
   Genes: B4U37_RS13965 [WP_088018719_1]

5. Lactate racemase, EC 5.1.2.1
   L-Lactate <=> D-Lactate  (cytosol)

6. D-Lactaldehyde NAD+ oxidoreductase (glutathione-formylating)
   Reduced glutathione + D-Lactaldehyde + Nicotinamide adenine dinucleotide <=> H+ + (R)-S-Lactoylglutathione + Nicotinamide adenine dinucleotide - reduced  (cytosol)

7. Sodium transport out via ABC system, EC 3.6.3.15, 3.6.3.7
   ATP [cytosol] + H2O [cytosol] + Sodium [cytosol] => ADP [cytosol] + H+ [cytosol] + Phosphate [cytosol] + Sodium [extracellular space]
   Genes: B4U37_RS03965 [WP_088017179_1] and B4U37_RS03970 [WP_088017180_1]

8. Oxaloacetate decarboxylase, EC 4.1.1.3
   H+ + Oxaloacetate => CO2 + Pyruvate  (cytosol)
   Genes: B4U37_RS09435 [WP_010193042_1]

9. Alcohol dehydrogenase  reverse rxn  acetaldehyde   ethanol, EC 1.1.1.71
   Acetaldehyde + H+ + Nicotinamide adenine dinucleotide - reduced => Ethanol + Nicotinamide adenine dinucleotide  (cytosol)
   Genes: B4U37_RS15030 [WP_010194581_1]

10. Alcohol dehydrogenase (ethanol), EC 1.1.1.71
   Ethanol + Nicotinamide adenine dinucleotide <=> Acetaldehyde + H+ + Nicotinamide adenine dinucleotide - reduced  (cytosol)
   Genes: B4U37_RS15030 [WP_010194581_1]